Organism: Solanum tuberosum
Source: MapMan bin assignment (PLAZA 5.0)

Genes assigned to this bin (1):
- LOC102586881 (cytochrome P450 734A1-like)

MapMan bin: Phytohormone action > brassinosteroid > conjugation and degradation > brassinosteroid hydroxylase (CYP72B)
Identifier: 11.3.3.2
Parent bin: Phytohormone action > brassinosteroid > conjugation and degradation
